Acylcarnitine 13-methylnonadecanoylcarnitine (SMP0123697, PW125153)

Organism: Homo sapiens
Category: Metabolite Pathway / Metabolic

Reactions among these elements:
1. Malonyl-CoA => Acetyl-CoA + Carbon dioxide; catalysed by Malonyl-CoA decarboxylase, mitochondrial (MLYCD)
2. Acetyl-CoA + L-Carnitine <=> L-Acetylcarnitine + Coenzyme A; catalysed by Carnitine O-acetyltransferase (CRAT)
3. L-Acetylcarnitine + L-Carnitine => Acetyl-CoA + Coenzyme A; catalysed by Carnitine O-acetyltransferase (CRAT)
4. Acetyl-CoA => Malonyl-CoA; catalysed by Acetyl-CoA carboxylase 1 (ACACA)

Proteins:
Carnitine O-palmitoyltransferase 1, liver isoform (CPT1A, P50416); Long-chain fatty acid transport protein 1 (SLC27A1, Q6PCB7); Mitochondrial carnitine/acylcarnitine carrier protein (SLC25A20, O43772); Long-chain-fatty-acid--CoA ligase 1 (ACSL1, P33121); Acetyl-CoA carboxylase 1 (ACACA, Q13085); Malonyl-CoA decarboxylase, mitochondrial (MLYCD, O95822); Carnitine O-palmitoyltransferase 2, mitochondrial (CPT2, P23786); Carnitine O-acetyltransferase (CRAT, P43155); Transporter

Genes in the diagram:
SLC22A5

Compounds and other labels in the diagram:
Acetyl-CoA; Adenosine monophosphate; Adenosine triphosphate; Biotin; Carbon dioxide; Coenzyme A; Fatty Acids; L-Acetylcarnitine; L-Carnitine; Magnesium; Malonyl-CoA; Manganese; Pyrophosphate

Description:
13-methylnonadecanoylcarnitine is an acylcarnitine. The general role of acylcarnitines is to transport acyl-groups, organic acids and fatty acids, from the cytoplasm into the mitochondria so that they can be broken down to produce energy. As part of this process, 13-methylnonadecanoic acid is first transported into the cell via the long-chain fatty acid transport protein 1 (FATP1). Once inside the cell it undergoes a reaction to form an acyl-CoA derivative called 13-methylnonadecanoyl-CoA. This reaction is facilitated by the long-chain fatty-acid CoA ligase 1 protein, which adds a CoA moiety to appropriate acyl groups. Many acyl-CoA groups will then further react with other zwitterionic compounds such as carnitine (to form acylcarnitines) and amino acids (to form acyl amides). The carnitine needed to form acylcarnitines inside the cell is transported into the cell by the organic cation/carnitine transporter 2. In forming an acylcarnitine derivative, 13-methylnonadecanoyl-CoA reacts with L-carnitine to form 13-methylnonadecanoylcarnitine. This reaction is catalyzed by carnitine O-palmitoyltransferase. This enzyme resides in the mitochondrial outer membrane. While this reaction takes place, the 13-methylnonadecanoylcarnitine is moved into the mitochondrial intermembrane space. Following the reaction, the newly synthesized acylcarnitine is transported into the mitochondrial matrix by a mitochondrial carnitine/acylcarnitine carrier protein found in the mitochondrial inner membrane. Once in the matrix, 13-methylnonadecanoylcarnitine can react with the carnitine O-palmitoyltransferase 2 enzyme found in the mitochondrial inner membrane to once again form 13-methylnonadecanoyl-CoA and L-carnitine. 13-methylnonadecanoyl-CoA then enters into the mitochondrial beta-oxidation pathway to form aceytl-CoA. Acetyl-CoA can go on to enter the TCA cycle, or it can react with L-carnitine to form L-acetylcarnitine in a reaction catalyzed by Carnitine O-acetyltransferase. This reaction can occur in both directions, and L-acetylcarnitine and CoA can react to form acetyl-CoA and L-carnitine in certain circumstances. Finally, acetyl-CoA in the cytosol can be catalyzed by acetyl-CoA carboxylase 1 to form malonyl-CoA, which inhibits the action of carnitine O-palmitoyltransferase 1, thereby preventing 13-methylnonadecanoylcarnitine from forming and thereby preventing it from being transported into the mitochondria.

References:
PMID 1607358, PMID 8584017, PMID 14702039, PMID 12189492, PMID 7892212